L-lysine degradation via saccharopine pathway in Dichotomicrobium thermohalophilum

Class: Amino-acid degradation. Proteins placed by automatic annotation (unreviewed entries).

Sub-pathway: glutaryl-CoA from L-lysine
Step 6 of 6: dihydrolipoyllysine-residue succinyltransferase (EC 2.3.1.61). Genes: BXY53_1483 (A0A397QA38)
  N(6)-[(R)-dihydrolipoyl]-L-lysyl-[protein] + succinyl-CoA = N(6)-[(R)-S(8)-succinyldihydrolipoyl]-L-lysyl-[protein] + CoA [RHEA:15213]
